Organism: Kineosphaera limosa NBRC 100340. Proteins placed by automatic annotation (unreviewed entries).

Other members. Genes: rmlC (KILIM_001_00210, K6X5E0)

Pathway: dTDP-L-rhamnose biosynthesis (carbohydrate biosynthesis) in Kineosphaera limosa NBRC 100340.
